7,8-dihydroneopterin triphosphate biosynthesis in Moheibacter lacus

Class: Cofactor biosynthesis. Proteins placed by automatic annotation (unreviewed entries).

Sub-pathway: 7,8-dihydroneopterin triphosphate from GTP
Step 1 of 1: GTP cyclohydrolase I (EC 3.5.4.16). Genes: folE (HU137_04160, A0A838ZGZ9)
  GTP + H2O = 7,8-dihydroneopterin 3'-triphosphate + formate + H(+) [RHEA:17473]
